NAD(+) biosynthesis in Limoniibacter endophyticus

Class: Cofactor biosynthesis. Proteins placed by automatic annotation (unreviewed entries).

Sub-pathway: nicotinate D-ribonucleotide from nicotinate
Step 1 of 1: nicotinate phosphoribosyltransferase (EC 6.3.4.21). Genes: pncB (GCM10010136_33040, A0A8J3DJY7)
  5-phospho-alpha-D-ribose 1-diphosphate + nicotinate + ATP + H2O = nicotinate beta-D-ribonucleotide + ADP + phosphate + diphosphate [RHEA:36163]

Sub-pathway: deamido-NAD(+) from nicotinate D-ribonucleotide
Step 1 of 1: nicotinate-nucleotide adenylyltransferase (EC 2.7.7.18). Genes: nadD (GCM10010136_22140, A0A8J3DJ79)
  nicotinate beta-D-ribonucleotide + ATP + H(+) = deamido-NAD(+) + diphosphate [RHEA:22860]

Sub-pathway: NAD(+) from deamido-NAD(+) (L-Gln route)
Step 1 of 1: NAD(+) synthase (glutamine-hydrolyzing) (EC 6.3.5.1). Genes: nadE (GCM10010136_04010, A0A8J3DJV4)
  deamido-NAD(+) + L-glutamine + ATP + H2O = L-glutamate + AMP + diphosphate + NAD(+) + H(+) [RHEA:24384]

Sub-pathway: NAD(+) from deamido-NAD(+) (ammonia route)
Step 1 of 1: NAD(+) synthase (EC 6.3.1.5). Genes: nadE (GCM10010136_18180, A0A8J3GG75)
  deamido-NAD(+) + NH4(+) + ATP = AMP + diphosphate + NAD(+) + H(+) [RHEA:21188]
